RNA biosynthesis > transcriptional regulation > Homeobox  transcription factor superfamily > transcription factor (KNOX)
Dioscorea dumetorum, MapMan bin assignment (PLAZA 5.0)

Identifier: 15.5.3.4
Parent bin: RNA biosynthesis > transcriptional regulation > Homeobox  transcription factor superfamily

Genes assigned to this bin (14):
- DDU222G0040
- DDU273G0080
- DDU430G0087
- DDU506G0166
- DDU526G0096
- DDU536G0004
- DDU556G1165
- DDU565G0170
- DDU582G0009
- DDU693G0543
- DDU763G0004
- DDU775G0173
- DDU775G0310
- DDU855G0018
